A KEGG organism pathway
Organism: Physeter macrocephalus (sperm whale) (Eukaryotes > Animals > Mammals > Artiodactyla)
Projected from a reference pathway through KEGG orthologs, so not all of it need apply to this organism.

Interactions and regulation (reference wiring, genes placed by orthology)
* Cholic acid/Chenodeoxycholate/Taurocholate binds NR1H4.
* NR1H4 binds RXRA.
* NR1H4 induces expression of NR0B2, ABCB11 and ABCC2.
* NR0B2 represses expression of CYP7A1, SLCO1A2/102988795 [SLCO1B] and SLC10A1.
* NR1H4 induces expression of ABCB4 and the complex of SLC51A + SLC51B.
* SCT activates SCTR.
* SCTR activates GNAS/102987258 [GNAS]/102988341 [GNAS].
* GNAS/102987258 [GNAS]/102988341 [GNAS] activates ADCY1 group (ADCY1, ADCY2, ADCY3, ADCY4, ADCY5, ADCY6, ADCY7, ADCY8, ADCY9).
* ADCY1 group activates 3',5'-Cyclic AMP.
* 3',5'-Cyclic AMP activates PRKACB/PRKACA.
* PRKACB/PRKACA activates CFTR.

Genes
* EPHX1 (102984566): epoxide hydrolase 1 isoform X1 [K01253; EC 3.3.2.9]
* SLCO1A2 (102988065): solute carrier organic anion transporter family member 1A2 isoform X1 [K03460]
* 102988795: solute carrier organic anion transporter family member 1B3 [K05043]
* SLC10A1 (102989843): hepatic sodium/bile acid cotransporter [K14341]
* SLC22A7 (102976593): solute carrier family 22 member 7 [K08204]
* SLC22A8 (102984007): organic anion transporter 3 isoform X1 [K08205]
* 102980252: solute carrier family 22 member 1 [K08198]
* HMGCR (102983040): 3-hydroxy-3-methylglutaryl-Coenzyme A reductase isoform X1 [K00021; EC 1.1.1.34]
* SCARB1 (102990434): scavenger receptor class B member 1 isoform X4 [K13885]
* LDLR (102984457): low-density lipoprotein receptor isoform X1 [K12473]
* NCEH1 (102976073): neutral cholesterol ester hydrolase 1 [K14349; EC 3.1.1.-]
* CYP7A1 (102991949): cytochrome P450 7A1 [K00489; EC 1.14.14.23]
* NR1H4 (102996515): bile acid receptor [K08537]
* RXRA (102992401): retinoic acid receptor RXR-alpha [K08524]
* NR0B2 (102980303): nuclear receptor subfamily 0 group B member 2 [K08563]
* 102988955: UDP-glucuronosyltransferase 1A10 [K00699; EC 2.4.1.17]
* 102983168: LOW QUALITY PROTEIN: UDP-glucuronosyltransferase 2A1-like [K00699; EC 2.4.1.17]
* UGT1A1 (102989242): UDP-glucuronosyltransferase 1A1 [K00699; EC 2.4.1.17]
* SLC27A5 (102979842): long-chain fatty acid transport protein 5 isoform X1 [K08748; EC 6.2.1.7]
* BAAT (102984994): bile acid-CoA:amino acid N-acyltransferase [K00659; EC 2.3.1.65, 3.1.2.27, 3.1.2.2]
* AQP9 (102987187): aquaporin-9 [K09877]
* AQP8 (102993387): aquaporin-8 isoform X1 [K09869]
* ABCG5 (102982623): ATP-binding cassette sub-family G member 5 [K05683]
* ABCG8 (102982902): ATP-binding cassette sub-family G member 8 [K05684]
* ABCB11 (102975171): bile salt export pump isoform X2 [K05664]
* ABCC2 (102984758): ATP-binding cassette sub-family C member 2 [K05666]
* ABCG2 (102975897): broad substrate specificity ATP-binding cassette transporter ABCG2 [K05681]
* CA2 (102986103): carbonic anhydrase 2 isoform X1 [K18245; EC 4.2.1.1]
* SLC4A2 (102987296): anion exchange protein 2 isoform X4 [K13855]
* ABCB1 (102983270): ATP-dependent translocase ABCB1 isoform X1 [K05658; EC 7.6.2.2]
* ABCB4 (102983763): phosphatidylcholine translocator ABCB4 [K05659; EC 7.6.2.2]
* SLC9A1 (102979091): sodium/hydrogen exchanger 1 [K05742]
* SLC4A5 (102977333): electrogenic sodium bicarbonate cotransporter 4 [K13857]
* ABCC3 (102978253): LOW QUALITY PROTEIN: ATP-binding cassette sub-family C member 3 [K05667]
* 102978232: LOW QUALITY PROTEIN: ATP-binding cassette sub-family C member 4-like [K05673]
* 102975085: ATP-binding cassette sub-family C member 4 [K05673]
* SLC51A (102986651): organic solute transporter subunit alpha isoform X1 [K14360]
* SLC51B (102995432): organic solute transporter subunit beta [K14361]
* KCNN2 (102974029): small conductance calcium-activated potassium channel protein 2 isoform X1 [K04943]
* ATP1A3 (102985775): sodium/potassium-transporting ATPase subunit alpha-3 [K01539; EC 7.2.2.13]
* ATP1A1 (102983659): sodium/potassium-transporting ATPase subunit alpha-1 isoform X1 [K01539; EC 7.2.2.13]
* 102982135: LOW QUALITY PROTEIN: sodium/potassium-transporting ATPase subunit alpha-4 [K01539; EC 7.2.2.13]
* 102981487: sodium/potassium-transporting ATPase subunit alpha-2 isoform X2 [K01539; EC 7.2.2.13]
* ATP1B4 (102988723): protein ATP1B4 isoform X1 [K01540]
* ATP1B2 (102985944): sodium/potassium-transporting ATPase subunit beta-2 [K01540]
* ATP1B1 (102988537): sodium/potassium-transporting ATPase subunit beta-1 isoform X1 [K01540]
* ATP1B3 (102981290): sodium/potassium-transporting ATPase subunit beta-3 [K01540]
* FXYD2 (102974454): sodium/potassium-transporting ATPase subunit gamma [K01538]
* SCT (112066969): secretin [K05263]
* SCTR (102978063): secretin receptor [K04588]
* GNAS (102993267): guanine nucleotide-binding protein G(s) subunit alpha isoform X2 [K04632]
* 102987258: guanine nucleotide-binding protein G(s) subunit alpha [K04632]
* 102988341: guanine nucleotide-binding protein G(s) subunit alpha [K04632]
* ADCY1 (102981199): adenylate cyclase type 1 [K08041; EC 4.6.1.1]
* ADCY2 (102991224): adenylate cyclase type 2 [K08042; EC 4.6.1.1]
* ADCY3 (102989136): adenylate cyclase type 3 isoform X3 [K08043; EC 4.6.1.1]
* ADCY4 (102985820): adenylate cyclase type 4 isoform X1 [K08044; EC 4.6.1.1]
* ADCY5 (102983319): adenylate cyclase type 5 [K08045; EC 4.6.1.1]
* ADCY6 (102986152): adenylate cyclase type 6 isoform X1 [K08046; EC 4.6.1.1]
* ADCY7 (102985075): adenylate cyclase type 7 isoform X4 [K08047; EC 4.6.1.1]
* ADCY8 (102975211): adenylate cyclase type 8 [K08048; EC 4.6.1.1]
* ADCY9 (102995803): adenylate cyclase type 9 [K08049; EC 4.6.1.1]
* PRKACB (102981091): cAMP-dependent protein kinase catalytic subunit beta isoform X1 [K04345; EC 2.7.11.11]
* PRKACA (102995361): cAMP-dependent protein kinase catalytic subunit alpha isoform X1 [K04345; EC 2.7.11.11]
* CFTR (102973776): cystic fibrosis transmembrane conductance regulator [K05031; EC 5.6.1.6]
* SLC4A4 (102974122): electrogenic sodium bicarbonate cotransporter 1 isoform X4 [K13575]
* AQP4 (102982008): aquaporin-4 isoform X1 [K09866]
* AQP1 (102981662): aquaporin-1 [K09864]
* SLC10A2 (102995464): ileal sodium/bile acid cotransporter [K14342]
* SLC5A1 (102995914): sodium/glucose cotransporter 1 [K14158]
* 102976977: LOW QUALITY PROTEIN: sodium/glucose cotransporter 1-like [K14158]
* SLC9A3 (102988630): sodium/hydrogen exchanger 3 isoform X1 [K12040]
* SLC2A1 (102979224): solute carrier family 2, facilitated glucose transporter member 1 [K07299]

Compounds on the reference map, across all species
H2O; CO2; Acetyl-CoA; 2-Oxoglutarate; D-Glucose; Glutathione; H+; Choline; Cholesterol; Potassium cation; HCO3-; Spermidine; L-Carnitine; Urate; Bilirubin; Folate; 3',5'-Cyclic AMP; Prostaglandin E2; Prostaglandin F2alpha; Cholic acid; Cl-; Cortisol; Spermine; Serotonin; Salicylate; Phospholipid; 3',5'-Cyclic GMP; Sodium cation; Carbonic acid; Aspirin; Ouabain; Etoposide; Thyroxine; Pravastatin; Glycocholate; Methotrexate; Acetylcholine; Leukotriene B4; Leukotriene C4; 6-Mercaptopurine; Triiodothyronine; Chenodeoxycholate; Cholesterol ester; Estrone 3-sulfate; 1-Methylnicotinamide; beta-D-Glucuronoside; Taurolithocholate sulfate; Dopamine; Lithocholic acid; Deoxycholic acid; Dehydroepiandrosterone sulfate; Taurocholate; Microcystin LR; Taurochenodeoxycholate; Glycochenodeoxycholate; Estradiol-17beta 3-glucuronide; Penicillin G; Thromboxane B2; Quinine; Tetracycline; Rifampicin; Acetaminophen; Aciclovir; Cefazolin; Ceftizoxime; Digoxin; Fexofenadine; Fluvastatin; Indinavir; Lamivudine; Metformin; Valacyclovir; Valproic acid; Vinblastine; Zalcitabine; Zidovudine; Ritonavir; Paclitaxel; Tetraethylammonium; 5-FU; Levofloxacin; Cerivastatin; Estradiol-17beta 3-sulfate; Phalloidin; Ochratoxin A; Topotecan; Docetaxel anhydrous; Glucuronosyletoposide; Adefovir; 1-Methyl-4-phenylpyridinium; Sulfobromophthalein; BQ 123; Cephaloridine; Saquinavir mesylate; Cholecystokinin-8; Morphine-6-glucuronide; Morphine-3-glucuronide

The pathway described above: Bile secretion - Physeter macrocephalus (sperm whale)
KEGG pathway pcad04976
Class: Organismal Systems > Digestive system

Bile is a vital secretion, essential for digestion and absorption of fats and fat-soluble vitamins in the small intestine. Moreover, bile is an important route of elimination for excess cholesterol and many waste product, bilirubin, drugs and toxic compounds. Bile secretion depends on the function of membrane transport systems in hepatocytes and cholangiocytes and on the structural and functional integrity of the biliary tree. The hepatocytes generate the so-called primary bile in their canaliculi. Cholangiocytes modify the canalicular bile by secretory and reabsorptive processes as bile passes through the bile ducts. The main solutes in bile are bile acids, which stimulate bile secretion osmotically, as well as facilitate the intestinal absorption of dietary lipids by their detergent properties. Bile acids are also important signalling molecules. Through the activation of nuclear receptors, they regulate their own synthesis and transport rates.

Related pathways
* Primary bile acid biosynthesis; Endocytosis; Tight junction; Fat digestion and absorption
